L-lysine biosynthesis VI

Organism: Prunus avium
Source: SweetcherryCyc enzyme list, placed on PMN pathways by enzyme name (computationally predicted pathway/genome database)

Identifier: PWY-5097
Pathway class: L-lysine Biosynthesis
Part of: superpathway of L-lysine, L-threonine and L-methionine biosynthesis II
Evidence in the reference record: computational

Summary (from the reference record of this pathway):
Lysine biosynthesis in plants was thought to be identical to the prokaryotic DAP (diaminopimelate) pathway that uses N-succinylated intermediates [PMID 15652176] (See L-lysine biosynthesis I in MetaCyc). However the Arabidopsis genome does not contain a tetrahydrodipicolinate succinylase homolog catalyzing reaction EC 2.3.1.117. Further more, the Arabidopsis homologs of N-succinyldiaminopimelate-aminotransferase and N-succinyl-L-diaminopimelate desuccinylase, catalyzing the consequent steps 2.6.1.17 and 3.5.1.18, respectively, are not likely to function in lysine biosynthesis[PMID 15652176]. It suggested that plants may synthesize lysine via an enzyme that by pass the three reactions by directly converting tetrahydrodipicolinate to L,L-diaminopimelate. An recent article by Hudson and colleagues [PMID 16361515] indeed demonstrated that Arabidopsis has an functional L,L-diaminopimelate aminotransferase that fulfills the catalytic activity. In addition, this enzymatic activity was detected in several other plant species including soybean, spinach, and moss (P. patens) [PMID 16361515]. The Arabidopsis enzyme catalyzes a reversible reaction. Although the forward reaction towards lysine biosynthesis is unfavorable, the enzyme was shown to be involved in lysine biosynthesis under physiological conditions by functional complementation of the E.coli lysine biosynthesis double mutant of dapD and dapE. The first committed enzyme of lysine biosynthesis, dihydrodipicolinate synthase, is feedback regulated by lysine[PMID 8000011]. Its catalyzed reaction is the rate-limiting step for lysine biosynthesis. L,L-diaminopimelate aminotransferase may impose another regulation point of lysine biosynthesis. Using maize cultured embryo cells, it was shown that the overall rate of lysine synthesis is in the same range of the forward reaction catalyzed by L,L-diaminopimelate aminotransferase [PMID 16361515]. Lysine biosynthesis occurs within chloroplasts. No evidence exists for extra plastidic location of the pathway [PMID 15652176]. General Background Several pathways have been recognized in bacteria, most algae, fungi and higher plants for the biosynthesis of lysine. They are divided into two groups - the diaminopimelate (DAP) pathways, and the L-2-aminoadipate (AAA) pathways. In the pathways that belong to the DAP group, lysine is produced from aspartate (along with methionine, threonine and isoleucine). All of these pathways share the upper segments, which include the four steps required for conversion of L-aspartate to (S)-2,3,4,5-tetrahydrodipicolinate. They also share the last step, which is the conversion of the intermediate meso-diaminopimelate (D,L-DAP, or meso-DAP) to lysine. However, these pathways differ in the routes leading from (S)-2,3,4,5-tetrahydrodipicolinate to meso-diaminopimelate. The four variations include: (I) the succinylase variant (see L-lysine biosynthesis I), which involves succinylated intermediates. In this route (S)-2,3,4,5-tetrahydrodipicolinate is coverted to meso-diaminopimelate in four enzymatic steps. (II) the acetylase variant (see L-lysine biosynthesis II), which involves acetylated intermediates. This route also involves four enzymatic steps for the conversion of (S)-2,3,4,5-tetrahydrodipicolinate to meso-diaminopimelate. (III) the dehydrogenase variant (see L-lysine biosynthesis III), in which (S)-2,3,4,5-tetrahydrodipicolinate is converted to meso-diaminopimelate in a single enzymatic step. (IV) the diaminopimelate-aminotransferase variant (see L-lysine biosynthesis VI), in which (S)-2,3,4,5-tetrahydrodipicolinate is converted to meso-diaminopimelate in two steps. (VI) the L,L-diaminopimelate aminotransferase variant (this pathway), in which (S)-2,3,4,5-tetrahydrodipicolinate is converted to L,L-diaminopimelate in a single step. In addition to lysine, the pathways in this group also produce meso-DAP, which is an important metabolite on its own (for example, as a constituent of bacterial cell wall peptidoglycan). The two other pathways belong to the L-2-aminoadipate group. They are found in organisms that have no requirement for meso-DAP, as it is not a component of their cell walls. These pathways also share the first segments, leading to the synthesis of the intermediate α-aminoadipate. However, in yeast and fungi, as well as Euglena, the pathway continues with the key enzyme α-aminoadipate reductase, leading to the intermediate saccharopine (see L-lysine biosynthesis IV), while in prokaryotes the pathway continues in a path similar to bacterial arginine biosynthesis (see L-lysine biosynthesis V). Most of the bacteria which have been investigated in detail appear to utilize only one of these pathways [PMID 1906065]. A few exceptions include Paenibacillus macerans, in which variants (II) and (III) seem to coexist, and Corynebacterium glutamicum, in which variant (I) and (III) coexist [PMID 1906065]. Lysine is one of the 10 essential amino acids that mammals are unable to synthesize, and must therefore acquire in their diets.

Reaction steps:
1. L-aspartate + ATP => L-aspartyl-4-phosphate + ADP (EC 2.7.2.4; ASPARTATEKIN-RXN)
   enzyme: aspartate kinase, encoded by PAV_SC0001080.1_G340.1.MK, PAV_SC0001107.1_G150.1.MK, PAV_SC0001461.1_G030.1.MK, PAV_SC0000582.1_G980.1.MK
2. L-aspartyl-4-phosphate + NADPH + H+ <=> L-aspartate 4-semialdehyde + phosphate + NADP+ (EC 1.2.1.11; ASPARTATE-SEMIALDEHYDE-DEHYDROGENASE-RXN)
   enzyme: aspartate-semialdehyde dehydrogenase, encoded by PAV_SC0000893.1_G470.1.MK
3. pyruvate + L-aspartate 4-semialdehyde => (2S,4S)-4-hydroxy-2,3,4,5-tetrahydrodipicolinate + H2O + H+ (EC 4.3.3.7; DIHYDRODIPICSYN-RXN)
   enzyme: 4-hydroxy-tetrahydrodipicolinate synthase, encoded by PAV_SC0000072.1_G220.1.MK
4. (2S,4S)-4-hydroxy-2,3,4,5-tetrahydrodipicolinate + NAD(P)H + H+ => (S)-2,3,4,5-tetrahydrodipicolinate + NAD(P)+ + H2O (EC 1.17.1.8; RXN-14014)
   enzyme: 4-hydroxy-tetrahydrodipicolinate reductase, encoded by PAV_SC0001251.1_G060.1.MK, PAV_SC0001405.1_G580.1.MK, PAV_SC0000557.1_G200.1.MK
5. (S)-2,3,4,5-tetrahydrodipicolinate + L-glutamate + H2O + H+ <=> L,L-diaminopimelate + 2-oxoglutarate (EC 2.6.1.83; RXN-7737)
   enzyme: L,L-diaminopimelate aminotransferase, encoded by PAV_SC0001323.1_G780.1.MK, PAV_SC0000568.1_G580.1.MK, PAV_SC0000030.1_G560.1.MK, PAV_SC0000030.1_G570.1.MK, PAV_SC0000030.1_G680.1.MK
6. L,L-diaminopimelate => meso-diaminopimelate (EC 5.1.1.7; DIAMINOPIMEPIM-RXN)
   enzyme: diaminopimelate epimerase, encoded by PAV_SC0000780.1_G020.1.MK
7. meso-diaminopimelate + H+ => L-lysine + CO2 (EC 4.1.1.20; DIAMINOPIMDECARB-RXN)
   enzyme: diaminopimelate decarboxylase, encoded by PAV_SC0001518.1_G050.1.MK, PAV_CO4057711.1_G010.1.MK

Genes (17): CARAB-AK-LYS, PAV_SC0001107.1_G150.1.MK, PAV_SC0001461.1_G030.1.MK, PAV_SC0000582.1_G980.1.MK, PAV_SC0000893.1_G470.1.MK, PAV_SC0000072.1_G220.1.MK, PAV_SC0001251.1_G060.1.MK, CRR1, PAV_SC0000557.1_G200.1.MK, PAV_SC0001323.1_G780.1.MK, PAV_SC0000568.1_G580.1.MK, PAV_SC0000030.1_G560.1.MK, PAV_SC0000030.1_G570.1.MK, PAV_SC0000030.1_G680.1.MK, PAV_SC0000780.1_G020.1.MK, PAV_SC0001518.1_G050.1.MK, PAV_CO4057711.1_G010.1.MK
